Regulon: Tp5g30400 targets
Species: Thellungiella parvula
Database: PlantRegMap
Method: promoter motif matches that lie in conserved elements or pass the FunTFBS conservation filter

Targets with a functional binding site (FunTFBS) (2):
Tp1g09670, Tp1g09660

Targets with a motif in a conserved element (18):
Tp1g02000, Tp2g01020, Tp2g13320, Tp2g16870, Tp2g23150, Tp2g29040, Tp3g06250, Tp3g32340, Tp4g05100, Tp4g13220, Tp5g08140, Tp5g23680, Tp5g35010, Tp6g07590, Tp6g16500, Tp6g18040, Tp6g41230, Tp7g34030
